Organism: Zymoseptoria tritici IPO323. Proteins placed by automatic annotation (unreviewed entries).

Sub-pathway: (4-hydroxyphenyl)pyruvate from prephenate (NADP(+) route)
Step 1 of 1: prephenate dehydrogenase (NADP(+)) (EC 1.3.1.13). Genes: MYCGRDRAFT_108107 (F9X4F6)
  prephenate + NADP(+) = 3-(4-hydroxyphenyl)pyruvate + CO2 + NADPH [RHEA:21640]

Pathway: L-tyrosine biosynthesis (amino-acid biosynthesis) in Zymoseptoria tritici IPO323.
